Glycolysis/gluconeogenesis in Lachnospiraceae bacterium 2 1 58FAA
Subsystem of AGORA2 Lachnospiraceae bacterium 2 1 58FAA, a genome-scale metabolic model of Lachnospiraceae bacterium 2 1 58FAA, version 2.01. It holds 29 reactions and 37 genes.
Reactions are grouped by the subsystem they have in other AGORA2 strains.

reaction | equation | compartment | EC | gene rule | PMID
6-phospho-beta-glucosidase | Water + Salicin 6-phosphate → 2-(Hydroxymethyl)phenol + D-Glucose 6-phosphate | cytoplasm | 3.2.1.86 | HMPREF0991_RS06865 or HMPREF0991_RS09895 or HMPREF0991_RS08695 or HMPREF0991_RS11710 or HMPREF0991_RS04460 or HMPREF0991_RS10260 or HMPREF0991_RS02760 | -
alpha-D-Glucose 6-phosphate ketol-isomerase | D-Glucose 6-phosphate ⇌ beta-D-glucose 6-phosphate | cytoplasm | 5.3.1.9 | HMPREF0991_RS03360 | -
beta-D-Glucose 6-phosphate ketol-isomerase | beta-D-glucose 6-phosphate ⇌ D-Fructose 6-phosphate | cytoplasm | 5.3.1.9 | HMPREF0991_RS03360 | -
Phosphofructokinase | ATP + D-Fructose 6-phosphate → ADP + D-Fructose 1,6-bisphosphate + proton | cytoplasm | 2.7.1.11 | HMPREF0991_RS02110 or HMPREF0991_RS02830 or HMPREF0991_RS12565 | -
Fructose-Bisphosphate Aldolase | D-Fructose 1,6-bisphosphate ⇌ Dihydroxyacetone phosphate + Glyceraldehyde 3-phosphate | cytoplasm | 4.1.2.13 | HMPREF0991_RS10520 | -
Triose-Phosphate Isomerase | Dihydroxyacetone phosphate ⇌ Glyceraldehyde 3-phosphate | cytoplasm | 5.3.1.1 | HMPREF0991_RS04390 | -
Glyceraldehyde-3-Phosphate Dehydrogenase | Glyceraldehyde 3-phosphate + Nicotinamide adenine dinucleotide + hydrogenphosphate ⇌ 3-Phospho-D-glyceroyl phosphate + proton + Nicotinamide adenine dinucleotide - reduced | cytoplasm | 1.2.1.12, 1.2.1.59 | HMPREF0991_RS04400 | -
Acylphosphatase | 3-Phospho-D-glyceroyl phosphate + Water → 3-Phospho-D-glycerate + proton + hydrogenphosphate | cytoplasm | 3.6.1.7 | HMPREF0991_RS14030 | -
Phosphoglycerate Kinase | 3-Phospho-D-glycerate + ATP ⇌ 3-Phospho-D-glyceroyl phosphate + ADP | cytoplasm | 2.7.2.3 | HMPREF0991_RS04395 | -
Phosphoglycerate Mutase | D-Glycerate 2-phosphate ⇌ 3-Phospho-D-glycerate | cytoplasm | 5.4.2.1, 5.4.2.11, 5.4.2.12 | HMPREF0991_RS04360 | -
Fructose-Bisphosphatase | D-Fructose 1,6-bisphosphate + Water → D-Fructose 6-phosphate + hydrogenphosphate | cytoplasm | 3.1.3.11 | HMPREF0991_RS11335 | -
Glucose-6-Phosphate Isomerase | D-Glucose 6-phosphate ⇌ D-Fructose 6-phosphate | cytoplasm | 5.3.1.9 | HMPREF0991_RS03360 | -
Salicin 6 phosphate glucohydrolase | Water + Salicin 6-phosphate → 2-(Hydroxymethyl)phenol + beta-D-glucose 6-phosphate | cytoplasm | 3.2.1.86 | HMPREF0991_RS02760 or HMPREF0991_RS10260 or HMPREF0991_RS11710 or HMPREF0991_RS04460 or HMPREF0991_RS08695 or HMPREF0991_RS09895 or HMPREF0991_RS06865 | -
Arbutin 6-phosphate glucohydrolase | Arbutin 6-phosphate + Water → D-Glucose 6-phosphate + Hydroquinone | cytoplasm | 3.2.1.86 | HMPREF0991_RS06865 or HMPREF0991_RS02760 or HMPREF0991_RS11710 or HMPREF0991_RS04460 or HMPREF0991_RS10260 or HMPREF0991_RS08695 or HMPREF0991_RS09895 | -
Arbutin 6-phosphate glucohydrolase | Arbutin 6-phosphate + Water → beta-D-glucose 6-phosphate + Hydroquinone | cytoplasm | 3.2.1.86 | HMPREF0991_RS06865 or HMPREF0991_RS04460 or HMPREF0991_RS11710 or HMPREF0991_RS10260 or HMPREF0991_RS02760 or HMPREF0991_RS09895 or HMPREF0991_RS08695 | -
alcohol dehydrogenase (ethanol) | Ethanol + Nicotinamide adenine dinucleotide ⇌ Acetaldehyde + proton + Nicotinamide adenine dinucleotide - reduced | cytoplasm | 1.1.1.1, 1.1.1.71 | HMPREF0991_RS08965 or HMPREF0991_RS11005 | -
Aldehyde Dehydrogenase (Acetaldehyde, NAD) | Acetaldehyde + Water + Nicotinamide adenine dinucleotide → Acetate + 2 proton + Nicotinamide adenine dinucleotide - reduced | cytoplasm | 1.2.1.3, 1.2.1.5 | HMPREF0991_RS14165 or HMPREF0991_RS11010 | -
6-phospho-beta-glucosidase | 6-Phospho-beta-D-glucosyl-(1,4)-D-glucose + Water → D-Glucose 6-phosphate + D-glucose | cytoplasm | 3.2.1.86 | HMPREF0991_RS08695 or HMPREF0991_RS09895 or HMPREF0991_RS02760 or HMPREF0991_RS11710 or HMPREF0991_RS10260 or HMPREF0991_RS04460 or HMPREF0991_RS06865 | -
aldose 1-epimerase (glucose), reversible | beta D-glucose ⇌ D-glucose | cytoplasm | 5.1.3.3 | HMPREF0991_RS14480 | -
Hexokinase (D-Glucose:ATP) | ATP + D-glucose → ADP + D-Glucose 6-phosphate + proton | cytoplasm | 2.7.1.1, 2.7.1.2 | HMPREF0991_RS05300 | -
Enolase | D-Glycerate 2-phosphate ⇌ Water + Phosphoenolpyruvate | cytoplasm | 4.2.1.11 | HMPREF0991_RS09925 or HMPREF0991_RS15290 | -
Pyruvate Kinase | ADP + proton + Phosphoenolpyruvate → ATP + Pyruvate | cytoplasm | 2.7.1.40 | HMPREF0991_RS00370 | -
L-Lactate Dehydrogenase | L-lactate + Nicotinamide adenine dinucleotide ⇌ proton + Nicotinamide adenine dinucleotide - reduced + Pyruvate | cytoplasm | 1.1.1.27 | HMPREF0991_RS00725 or HMPREF0991_RS07245 or HMPREF0991_RS02215 | -
Pyruvate,phosphate dikinase. | ATP + hydrogenphosphate + Pyruvate → AMP + proton + Phosphoenolpyruvate + Diphosphate | cytoplasm | 2.7.9.1 | HMPREF0991_RS05645 | -
fructose-1-phosphate kinase | ATP + D-Fructose 1-phosphate → ADP + D-Fructose 1,6-bisphosphate + proton | cytoplasm | 2.7.1.56 | (HMPREF0991_RS04615 or HMPREF0991_RS09215) and unknown gene | -
glucose-1-phosphate adenylyltransferase | ATP + D-Glucose 1-phosphate + proton → ADP alpha-D-glucoside(2-) + Diphosphate | cytoplasm | 2.7.7.27 | HMPREF0991_RS14475 and (HMPREF0991_RS14470 or HMPREF0991_RS10710 or HMPREF0991_RS10705) | -
ATPD-glucose 6-phosphotransferase | ATP + beta D-glucose → ADP + beta-D-glucose 6-phosphate + proton | cytoplasm | 2.7.1.1 | HMPREF0991_RS05300 | -
Phosphofructokinase | ATP + D-Tagatose 6-phosphate → ADP + proton + D-Tagatose 1,6-biphosphate | cytoplasm | 2.7.1.11 | ((HMPREF0991_RS09215 or HMPREF0991_RS04615) and unknown gene) or HMPREF0991_RS02110 or HMPREF0991_RS02830 or HMPREF0991_RS12565 | -
D-Glyceraldehyde:NAD+ Oxidoreductase Ec:1.2.1.3 | D-Glyceraldehyde + Water + Nicotinamide adenine dinucleotide ⇌ D-glycerate + 2 proton + Nicotinamide adenine dinucleotide - reduced | cytoplasm | 1.2.1.3 | HMPREF0991_RS14165 or HMPREF0991_RS11010 | -

Genes: HMPREF0991_RS06865, HMPREF0991_RS09895, HMPREF0991_RS08695, HMPREF0991_RS11710, HMPREF0991_RS04460, HMPREF0991_RS10260, HMPREF0991_RS02760, HMPREF0991_RS14030, HMPREF0991_RS08965, HMPREF0991_RS11005, HMPREF0991_RS14165, HMPREF0991_RS11010, HMPREF0991_RS09925, HMPREF0991_RS15290, HMPREF0991_RS10520, HMPREF0991_RS11335, HMPREF0991_RS04615, HMPREF0991_RS09215, HMPREF0991_RS03360, HMPREF0991_RS14480, HMPREF0991_RS04400, HMPREF0991_RS14475, HMPREF0991_RS14470, HMPREF0991_RS10710, HMPREF0991_RS10705, HMPREF0991_RS05300, HMPREF0991_RS00725, HMPREF0991_RS07245, HMPREF0991_RS02215, HMPREF0991_RS02110, HMPREF0991_RS02830, HMPREF0991_RS12565, HMPREF0991_RS04395, HMPREF0991_RS04360, HMPREF0991_RS05645, HMPREF0991_RS00370, HMPREF0991_RS04390